L-proline biosynthesis in Pontivivens insulae

Class: Amino-acid biosynthesis. Proteins placed by automatic annotation (unreviewed entries).

Sub-pathway: L-glutamate 5-semialdehyde from L-glutamate
Step 1 of 2: glutamate 5-kinase (EC 2.7.2.11). Genes: proB (POI8812_01940, A0A2R8ABN4)
  L-glutamate + ATP = L-glutamyl 5-phosphate + ADP [RHEA:14877]
Step 2 of 2: glutamate-5-semialdehyde dehydrogenase (EC 1.2.1.41). Genes: proA (POI8812_01938, A0A2R8AC07)
  L-glutamate 5-semialdehyde + phosphate + NADP(+) = L-glutamyl 5-phosphate + NADPH + H(+) [RHEA:19541]

Sub-pathway: L-proline from L-glutamate 5-semialdehyde
Step 1 of 1: pyrroline-5-carboxylate reductase (EC 1.5.1.2). Genes: proC (POI8812_02954, A0A2R8AEF4)
  L-proline + NAD(+) = (S)-1-pyrroline-5-carboxylate + NADH + 2 H(+) [RHEA:14105]
  L-proline + NADP(+) = (S)-1-pyrroline-5-carboxylate + NADPH + 2 H(+) [RHEA:14109]
